A KEGG organism pathway
Organism: Pampinifervens florentissimum (Prokaryotes > Bacteria > Aquificota > Pampinifervens)
The steps and any description are KEGG's general ones. This genome's genes are matched to them by orthology.
Only part of this genome's gene assignments is listed here.

[Interactions and regulation (reference wiring, genes placed by orthology)]
- Key: -> activation, -| inhibition, => induced expression, =| repressed expression, --- binding, -+- dissociation, ..> indirect effect, -/- lost interaction, ... state change.
- Orthophosphate is linked to the complex of pstA + pstC (relation type not given)
- Nitrate/Nitrite/Cyanate is linked to ntrB (relation type not given)
- Molybdate is linked to modA (relation type not given)
- Lipopolysaccharide is linked to lptB (relation type not given)

[Genes]
- modA (G3M65_07130): molybdate transport system substrate-binding protein [K02020]
- pstC (G3M65_09640): phosphate transport system permease protein [K02037]
- pstA (G3M65_09645): phosphate transport system permease protein [K02038]
- lptB (G3M65_03300): lipopolysaccharide export system ATP-binding protein [K06861; EC 7.5.2.5]
- ntrB (G3M65_00595): nitrate/nitrite transport system permease protein [K15577]

This pathway is ABC transporters - Pampinifervens florentissimum.
KEGG pathway pflo02010
Class: Environmental Information Processing > Membrane transport

The ATP-binding cassette (ABC) transporters form one of the largest known protein families, and are widespread in bacteria, archaea, and eukaryotes. They couple ATP hydrolysis to active transport of a wide variety of substrates such as ions, sugars, lipids, sterols, peptides, proteins, and drugs. The structure of a prokaryotic ABC transporter usually consists of three components; typically two integral membrane proteins each having six transmembrane segments, two peripheral proteins that bind and hydrolyze ATP, and a periplasmic (or lipoprotein) substrate-binding protein. Many of the genes for the three components form operons as in fact observed in many bacterial and archaeal genomes. On the other hand, in a typical eukaryotic ABC transporter, the membrane spanning protein and the ATP-binding protein are fused, forming a multi-domain protein with the membrane-spanning domain (MSD) and the nucleotide-binding domain (NBD).
